Cytochrome c-mediated apoptotic response

Organism: Sus scrofa
Source: Reactome R-SSC-111461

Inferred computationally, by protein orthology, from the curated human pathway; names of forms and residue numbers follow that pathway's proteins.

References, PMID: 15184073, 11711427

Part of: Apoptotic factor-mediated response
Child pathways:
- Formation of apoptosome (followed by: Activation of caspases through apoptosome-mediated cleavage)
- Activation of caspases through apoptosome-mediated cleavage

Participating genes (sub-pathways included) (20): A0A286ZQJ2, A0A4X1TZ73, A0A5K1TZD3, A0A8W4FDZ8, A0A8W4FGL8, APIP, AVEN, CASP3, CASP7, CASP9, CYCS, DIABLO, F1RHI4, I3LCB9, LOC100519295, LOC100522842, LOC100621347, MAPK1, MAPK3, XIAP